Organism: Streptomyces lavendulae subsp. lavendulae. Proteins placed by automatic annotation (unreviewed entries).

Member: thymidylate synthase (FAD) (EC 2.1.1.148). Genes: thyX (SLAV_11240, A0A2K8PBJ0)
  dUMP + (6R)-5,10-methylene-5,6,7,8-tetrahydrofolate + NADPH + H(+) = dTMP + (6S)-5,6,7,8-tetrahydrofolate + NADP(+) [RHEA:29043]

Pathway: dTTP biosynthesis (pyrimidine metabolism) in Streptomyces lavendulae subsp. lavendulae.
